# Cell cycle organisation > DNA replication > elongation > DNA-tracking platform > PCNA sliding clamp loader complex > component RFC5

Organism: Citrus clementina
Source: MapMan bin assignment (PLAZA 5.0)

Genes assigned to this bin (1):
- LOC18040255 (replication factor C subunit 3)

Identifier: 13.2.3.4.2.5
Parent bin: Cell cycle organisation > DNA replication > elongation > DNA-tracking platform > PCNA sliding clamp loader complex
